Organism: Escovopsis weberi. Proteins placed by automatic annotation (unreviewed entries).

Sub-pathway: thiamine diphosphate from thiamine
Step 1 of 1: thiamine diphosphokinase (EC 2.7.6.2). Genes: ESCO_003685 (A0A0M8NA55)
  thiamine + ATP = thiamine diphosphate + AMP + H(+) [RHEA:11576]

Sub-pathway: thiamine phosphate from 4-amino-2-methyl-5-diphosphomethylpyrimidine and 4-methyl-5-(2-phosphoethyl)-thiazole
Step 1 of 1: thiamine phosphate synthase (EC 2.5.1.3); hydroxyethylthiazole kinase (EC 2.7.1.50). Genes: ESCO_002477 (A0A0N0RT03)
  2-(2-carboxy-4-methylthiazol-5-yl)ethyl phosphate + 4-amino-2-methyl-5-(diphosphooxymethyl)pyrimidine + 2 H(+) = thiamine phosphate + CO2 + diphosphate [RHEA:47848]
  4-methyl-5-(2-phosphooxyethyl)-thiazole + 4-amino-2-methyl-5-(diphosphooxymethyl)pyrimidine + H(+) = thiamine phosphate + diphosphate [RHEA:22328]
  2-[(2R,5Z)-2-carboxy-4-methylthiazol-5(2H)-ylidene]ethyl phosphate + 4-amino-2-methyl-5-(diphosphooxymethyl)pyrimidine + 2 H(+) = thiamine phosphate + CO2 + diphosphate [RHEA:47844]
  5-(2-hydroxyethyl)-4-methylthiazole + ATP = 4-methyl-5-(2-phosphooxyethyl)-thiazole + ADP + H(+) [RHEA:24212]

Pathway: thiamine diphosphate biosynthesis (cofactor biosynthesis) in Escovopsis weberi.
